Organism: Pararhodobacter marinus. Proteins placed by automatic annotation (unreviewed entries).

Other members. Genes: efp (C4N9_11235, A0A2U2C9J6)

Pathway: polypeptide chain elongation (protein biosynthesis) in Pararhodobacter marinus.
